Glycosylphosphatidylinositol-anchor biosynthesis in Frondihabitans australicus

Class: Glycolipid biosynthesis. Proteins placed by automatic annotation (unreviewed entries).

Other members. Genes: C8E83_0445 (A0A495IBH7), C8E83_2029 (A0A495IIG1), C8E83_3194 (A0A495IJX9)
